Organism: Eragrostis curvula
Source: MapMan bin assignment (PLAZA 5.0)

Genes assigned to this bin (11):
EJB05_00021, EJB05_04097, EJB05_15108, EJB05_15161, EJB05_16810, EJB05_16827, EJB05_17012, EJB05_30987, EJB05_33040, EJB05_33059, EJB05_54707

MapMan bin: Protein modification > phosphorylation > CK protein kinase superfamily > protein kinase (MLK)
Identifier: 18.4.4.2
Parent bin: Protein modification > phosphorylation > CK protein kinase superfamily
